EMBL GEMs Caedibacter varicaedens: Fatty Acid Metabolism
Organism: Caedibacter varicaedens
4 reactions.
The model file names no subsystems; reactions are grouped by the subsystem or pathway that their identifiers have in BiGG, VMH, KEGG or MetaCyc, so a group may be only a fragment of its pathway.

- ATP + 9 Coenzyme A + 7 Flavin adenine dinucleotide oxidized + 8 H2O + 8 Nicotinamide adenine dinucleotide + Octadecenoate (n-C18:1) → 9 Acetyl-CoA + AMP + 7 Flavin adenine dinucleotide reduced + 8 H+ + 8 Nicotinamide adenine dinucleotide - reduced + Diphosphate in the cytosol. FAO10, no gene assigned.
- ATP + 8 Coenzyme A + 6 Flavin adenine dinucleotide oxidized + 7 H2O + Hexadecenoate (n-C16:1) + 7 Nicotinamide adenine dinucleotide → 8 Acetyl-CoA + AMP + 6 Flavin adenine dinucleotide reduced + 7 H+ + 7 Nicotinamide adenine dinucleotide - reduced + Diphosphate in the cytosol. FAO11, no gene assigned.
- ATP + 8 Coenzyme A + 7 Flavin adenine dinucleotide oxidized + 7 H2O + Hexadecanoate (n-C16:0) + 7 Nicotinamide adenine dinucleotide → 8 Acetyl-CoA + AMP + 7 Flavin adenine dinucleotide reduced + 7 H+ + 7 Nicotinamide adenine dinucleotide - reduced + Diphosphate in the cytosol. Fatty acid oxidation (n-C16:0), no gene assigned.
- ATP + 9 Coenzyme A + 8 Flavin adenine dinucleotide oxidized + 8 H2O + 8 Nicotinamide adenine dinucleotide + Octadecanoate (n-C18:0) → 9 Acetyl-CoA + AMP + 8 Flavin adenine dinucleotide reduced + 8 H+ + 8 Nicotinamide adenine dinucleotide - reduced + Diphosphate in the cytosol. Fatty acid oxidation (octadecanoate), no gene assigned.